Organism: Aliirhizobium wenxiniae. Proteins placed by automatic annotation (unreviewed entries).

Sub-pathway: 3,4-dihydroxybenzoate from 3-dehydroquinate
Step 2 of 2: 3-dehydroshikimate dehydratase (EC 4.2.1.118). Genes: HNQ72_003372 (A0A7W9Y7P7)
  3-dehydroshikimate = 3,4-dihydroxybenzoate + H2O [RHEA:24848]

Pathway: 3,4-dihydroxybenzoate biosynthesis (aromatic compound metabolism) in Aliirhizobium wenxiniae.
